Organism: Ewingella americana B6-1, genome GCF_014233485.1 (Gammaproteobacteria); 21 of 26 orthologous groups of one pathway present.

- AlaS, Alanyl-tRNA synthetase (COG0013; EC 6.1.1.7): GXP68_RS16740 (WP_185688493.1, 875 aa)
  tRNA(Ala) + L-alanine + ATP = L-alanyl-tRNA(Ala) + AMP + diphosphate
- AsnS, Aspartyl/asparaginyl-tRNA synthetase (COG0017; EC 6.1.1.22): GXP68_RS13605 (WP_185688136.1, 466 aa)
  tRNA(Asn) + L-asparagine + ATP = L-asparaginyl-tRNA(Asn) + AMP + diphosphate + H(+)
- ArgS, Arginyl-tRNA synthetase (COG0018; EC 6.1.1.19): GXP68_RS09555 (WP_185689953.1, 576 aa)
  tRNA(Arg) + L-arginine + ATP = L-arginyl-tRNA(Arg) + AMP + diphosphate
- AspS, Aspartyl-tRNA synthetase (COG0173; EC 6.1.1.12): GXP68_RS09605 (WP_034790743.1, 602 aa)
  tRNA(Asp) + L-aspartate + ATP = L-aspartyl-tRNA(Asp) + AMP + diphosphate
- CysS, Cysteinyl-tRNA synthetase (COG0215; EC 6.1.1.16): GXP68_RS04960 (WP_185689439.1, 463 aa)
  tRNA(Cys) + L-cysteine + ATP = L-cysteinyl-tRNA(Cys) + AMP + diphosphate
- GatA, Asp-tRNAAsn/Glu-tRNAGln amidotransferase A subunit or related amidase (COG0154; EC 6.3.5.7): GXP68_RS00355 (WP_185688987.1, 615 aa), GXP68_RS02985 (WP_185689257.1, 449 aa), GXP68_RS16050 (WP_185688420.1, 478 aa), GXP68_RS16290 (WP_185688447.1, 466 aa)
  L-glutamyl-tRNA(Gln) + L-glutamine + ATP + H2O = L-glutaminyl-tRNA(Gln) + L-glutamate + ADP + phosphate + H(+)
- GlyS, Glycyl-tRNA synthetase beta subunit (COG0751; EC 6.1.1.14): GXP68_RS00130 (WP_185688957.1, 689 aa)
  tRNA(Gly) + glycine + ATP = glycyl-tRNA(Gly) + AMP + diphosphate
- GlyQ, Glycyl-tRNA synthetase alpha subunit (COG0752; EC 6.1.1.14): GXP68_RS00125 (WP_034794259.1, 304 aa)
  tRNA(Gly) + glycine + ATP = glycyl-tRNA(Gly) + AMP + diphosphate
- HisS, Histidyl-tRNA synthetase (COG0124; EC 6.1.1.21): GXP68_RS15575 (WP_034788184.1, 424 aa)
  tRNA(His) + L-histidine + ATP = L-histidyl-tRNA(His) + AMP + diphosphate + H(+)
- IleS, Isoleucyl-tRNA synthetase (COG0060; EC 6.1.1.5): GXP68_RS17705 (WP_185688598.1, 938 aa)
  tRNA(Ile) + L-isoleucine + ATP = L-isoleucyl-tRNA(Ile) + AMP + diphosphate
- LeuS, Leucyl-tRNA synthetase (COG0495; EC 6.1.1.4): GXP68_RS15215 (WP_185688315.1, 860 aa)
  tRNA(Leu) + L-leucine + ATP = L-leucyl-tRNA(Leu) + AMP + diphosphate
- LysU, Lysyl-tRNA synthetase (class II) (COG1190; EC 6.1.1.6): GXP68_RS03115 (WP_185689270.1, 514 aa)
  tRNA(Lys) + L-lysine + ATP = L-lysyl-tRNA(Lys) + AMP + diphosphate
- MetG, Methionyl-tRNA synthetase (COG0143; EC 6.1.1.10): GXP68_RS11830 (WP_185687903.1, 677 aa)
  tRNA(Met) + L-methionine + ATP = L-methionyl-tRNA(Met) + AMP + diphosphate
- PheS, Phenylalanyl-tRNA synthetase alpha subunit (COG0016; EC 6.1.1.20): GXP68_RS08265 (WP_185689820.1, 327 aa)
  tRNA(Phe) + L-phenylalanine + ATP = L-phenylalanyl-tRNA(Phe) + AMP + diphosphate + H(+)
- PheT, Phenylalanyl-tRNA synthetase beta subunit (COG0072; EC 6.1.1.20): GXP68_RS08270 (WP_185689821.1, 795 aa)
  tRNA(Phe) + L-phenylalanine + ATP = L-phenylalanyl-tRNA(Phe) + AMP + diphosphate + H(+)
- ProS, Prolyl-tRNA synthetase (COG0442; EC 6.1.1.15): GXP68_RS03700 (WP_185689327.1, 572 aa)
  tRNA(Pro) + L-proline + ATP = L-prolyl-tRNA(Pro) + AMP + diphosphate
- SerS, Seryl-tRNA synthetase (COG0172; EC 6.1.1.11): GXP68_RS13785 (WP_185688152.1, 430 aa)
  (1) tRNA(Ser) + L-serine + ATP = L-seryl-tRNA(Ser) + AMP + diphosphate + H(+). (2) tRNA(Sec) + L-serine + ATP = L-seryl-tRNA(Sec) + AMP + diphosphate + H(+)
- TrpS, Tryptophanyl-tRNA synthetase (COG0180; EC 6.1.1.2): GXP68_RS01110 (WP_185689073.1, 335 aa)
  tRNA(Trp) + L-tryptophan + ATP = L-tryptophyl-tRNA(Trp) + AMP + diphosphate + H(+)
- TyrS, Tyrosyl-tRNA synthetase (COG0162; EC 6.1.1.1): GXP68_RS08610 (WP_034791103.1, 424 aa)
  tRNA(Tyr) + L-tyrosine + ATP = L-tyrosyl-tRNA(Tyr) + AMP + diphosphate + H(+)
- ThrS, Threonyl-tRNA synthetase (COG0441; EC 6.1.1.3): GXP68_RS08240 (WP_100937269.1, 642 aa)
  tRNA(Thr) + L-threonine + ATP = L-threonyl-tRNA(Thr) + AMP + diphosphate + H(+)
- ValS, Valyl-tRNA synthetase (COG0525; EC 6.1.1.9): GXP68_RS18455 (WP_185688675.1, 951 aa)
  tRNA(Val) + L-valine + ATP = L-valyl-tRNA(Val) + AMP + diphosphate
Not found in this genome: GatB (COG0064), GatC (COG0721), GRS1 (COG0423), LysS (COG1384), SepRS (COG2024)

Pathway or system: Aminoacyl-tRNA synthetases.
